A KEGG organism pathway
Organism: Arcobacter venerupis (Prokaryotes > Bacteria > Campylobacterota > Arcobacter)
Genes are placed on KEGG's reference pathway by orthology. The organism may not use every step.

## Reaction sequence 1
Step 1: UMP <=> UDP. ATP + UMP <=> ADP + UDP (R00158, EC 2.7.4.22). Catalysed by uridylate kinase: pyrH (AVENP_0903).
Step 2: UDP <=> UTP. ATP + UDP <=> ADP + UTP (R00156, EC 2.7.4.6). Catalysed by nucleoside-diphosphate kinase: ndk (AVENP_0409).
Step 3: UTP => CTP. ATP + UTP + Ammonia <=> ADP + Orthophosphate + CTP (R00571, EC 6.3.4.2). Catalysed by CTP synthase: pyrG (AVENP_3005). Alternatively: ATP + UTP + L-Glutamine + H2O <=> ADP + Orthophosphate + CTP + L-Glutamate (R00573, EC 6.3.4.2). Catalysed by CTP synthase: pyrG.
Step 4: CTP <=> CDP. ATP + CDP <=> ADP + CTP (R00570, EC 2.7.4.6). Catalysed by nucleoside-diphosphate kinase: ndk.

## Reaction sequence 2
Step 1: ADP => dADP. dADP + Thioredoxin disulfide + H2O <=> Thioredoxin + ADP (R02017, EC 1.17.4.1). Catalysed by ribonucleoside-diphosphate reductase alpha chain: nrdA (AVENP_0077); ribonucleoside-diphosphate reductase beta chain: nrdB (AVENP_0078).
Step 2: dADP => dATP. ATP + dADP <=> ADP + dATP (R01137, EC 2.7.4.6). Catalysed by nucleoside-diphosphate kinase: ndk.
Step 3: New starting compound: GDP => dGDP. dGDP + Thioredoxin disulfide + H2O <=> GDP + Thioredoxin (R02019, EC 1.17.4.1). Catalysed by ribonucleoside-diphosphate reductase alpha chain: nrdA; ribonucleoside-diphosphate reductase beta chain: nrdB.
Step 4: dGDP => dGTP. ATP + dGDP <=> ADP + dGTP (R01857, EC 2.7.4.6). Catalysed by nucleoside-diphosphate kinase: ndk.
Step 5: New starting compound: CDP => dCDP. dCDP + Thioredoxin disulfide + H2O <=> Thioredoxin + CDP (R02024, EC 1.17.4.1). Catalysed by ribonucleoside-diphosphate reductase alpha chain: nrdA; ribonucleoside-diphosphate reductase beta chain: nrdB.
Step 6: dCDP <=> dCTP. ATP + dCDP <=> ADP + dCTP (R02326, EC 2.7.4.6). Catalysed by nucleoside-diphosphate kinase: ndk.
Step 7: New starting compound: UDP => dUDP. dUDP + Thioredoxin disulfide + H2O <=> Thioredoxin + UDP (R02018, EC 1.17.4.1). Catalysed by ribonucleoside-diphosphate reductase alpha chain: nrdA; ribonucleoside-diphosphate reductase beta chain: nrdB.
Step 8: dUDP <=> dUTP. ATP + dUDP <=> ADP + dUTP (R02331, EC 2.7.4.6). Catalysed by nucleoside-diphosphate kinase: ndk.

## Reaction sequence 3
Step 1: L-Glutamine => Carbamoyl phosphate. 2 ATP + L-Glutamine + HCO3- + H2O <=> 2 ADP + Orthophosphate + L-Glutamate + Carbamoyl phosphate (R00575, EC 6.3.5.5). Catalysed by carbamoyl-phosphate synthase large subunit: carB (AVENP_1812); carbamoyl-phosphate synthase small subunit: carA (AVENP_0184).
Step 2: Carbamoyl phosphate => N-Carbamoyl-L-aspartate. Carbamoyl phosphate + L-Aspartate <=> Orthophosphate + N-Carbamoyl-L-aspartate (R01397, EC 2.1.3.2). Catalysed by aspartate carbamoyltransferase catalytic subunit: pyrB (AVENP_0398).
Step 3: N-Carbamoyl-L-aspartate <=> (S)-Dihydroorotate. (S)-Dihydroorotate + H2O <=> N-Carbamoyl-L-aspartate (R01993, EC 3.5.2.3). Catalysed by dihydroorotase: pyrC (AVENP_0339), AVENP_0624.
Step 4: (S)-Dihydroorotate <=> Orotate. (S)-Dihydroorotate + Quinone <=> Orotate + Hydroquinone (R01868, EC 1.3.5.2). Catalysed by dihydroorotate dehydrogenase: pyrD (AVENP_2038).
Step 5: Orotate + 5-Phospho-alpha-D-ribose 1-diphosphate <=> Orotidine 5'-phosphate. Orotidine 5'-phosphate + Diphosphate <=> Orotate + 5-Phospho-alpha-D-ribose 1-diphosphate (R01870, EC 2.4.2.10). Catalysed by orotate phosphoribosyltransferase: pyrE (AVENP_3045).
Step 6: Orotidine 5'-phosphate => UMP. Orotidine 5'-phosphate <=> UMP + CO2 (R00965, EC 4.1.1.23). Catalysed by orotidine-5'-phosphate decarboxylase: pyrF (AVENP_2483).

## Reaction sequence 4 (genes listed for only part of it)
Step 1: UDP => dUDP. Reaction R02018 (nrdA, nrdB), as in step 7 of reaction sequence 2.
Step 2: dUDP <=> dUTP. Reaction R02331 (ndk), as in step 8 of reaction sequence 2.
Step 3: dUTP => dUMP. Reaction R02100. No gene is listed for this step.
Step 4: dUMP => dTMP. 5,10-Methylenetetrahydrofolate + dUMP + NADPH + H+ <=> Tetrahydrofolate + dTMP + NADP+ (R06613, EC 2.1.1.148). Catalysed by thymidylate synthase (FAD): thy (AVENP_3153).
Step 5: dTMP => dTDP. ATP + dTMP <=> ADP + dTDP (R02094, EC 2.7.4.9). Catalysed by dTMP kinase: tmk (AVENP_1868).
Step 6: dTDP <=> dTTP. ATP + dTDP <=> ADP + dTTP (R02093, EC 2.7.4.6). Catalysed by nucleoside-diphosphate kinase: ndk.

## Further reactions
- Uracil => UMP. UMP + Diphosphate <=> Uracil + 5-Phospho-alpha-D-ribose 1-diphosphate (R00966, EC 2.4.2.9). Catalysed by uracil phosphoribosyltransferase: upp (AVENP_2071).
- UMP => Uridine. UMP + H2O <=> Uridine + Orthophosphate (R00963, EC 3.1.3.5). Catalysed by 5'-nucleotidase: AVENP_2240; 5'/3'-nucleotidase: umpG (AVENP_3013).
- Uridine <=> Uracil. Uridine + Orthophosphate <=> Uracil + alpha-D-Ribose 1-phosphate (R01876, EC 2.4.2.2). Catalysed by purine/pyrimidine-nucleoside phosphorylase: AVENP_0972, AVENP_1339.
- dUMP => dUDP. ATP + dUMP <=> ADP + dUDP (R02098, EC 2.7.4.9). Catalysed by dTMP kinase: tmk.
- dUMP => Deoxyuridine. dUMP + H2O <=> Deoxyuridine + Orthophosphate (R02102, EC 3.1.3.5). Catalysed by 5'-nucleotidase: AVENP_2240; 5'/3'-nucleotidase: umpG.
- dTMP => Thymidine. dTMP + H2O <=> Thymidine + Orthophosphate (R01569, EC 3.1.3.5). Catalysed by 5'-nucleotidase: AVENP_2240; 5'/3'-nucleotidase: umpG.
- Thymidine <=> Thymine + 2-Deoxy-D-ribose 1-phosphate. Thymidine + Orthophosphate <=> Thymine + 2-Deoxy-D-ribose 1-phosphate (R01570, EC 2.4.2.2). Catalysed by purine/pyrimidine-nucleoside phosphorylase: AVENP_0972, AVENP_1339.
- dTTP => dTMP. dTTP + H2O <=> dTMP + Diphosphate (R11323, EC 3.6.1.-). Catalysed by nucleoside triphosphate pyrophosphatase: maf (AVENP_2802).
- UTP => UMP. UTP + H2O <=> UMP + Diphosphate (R00662, EC 3.6.1.-). Catalysed by nucleoside triphosphate pyrophosphatase: maf; UTP pyrophosphatase: AVENP_0448.
- UTP => dUTP. UTP + Formate <=> dUTP + CO2 + H2O (R11635, EC 1.1.98.6). Catalysed by ribonucleoside-triphosphate reductase (formate): nrdD2 (AVENP_1572).
- CTP => CMP. CTP + H2O <=> CMP + Diphosphate (R00515, EC 3.6.1.-). Catalysed by nucleoside triphosphate pyrophosphatase: maf.
- Cytosine <=> Cytidine. Cytidine + Orthophosphate <=> Cytosine + alpha-D-Ribose 1-phosphate (R02296, EC 2.4.2.2). Catalysed by purine/pyrimidine-nucleoside phosphorylase: AVENP_0972, AVENP_1339.
- CMP => Cytidine. CMP + H2O <=> Cytidine + Orthophosphate (R00511, EC 3.1.3.5). Catalysed by 5'-nucleotidase: AVENP_2240; 5'/3'-nucleotidase: umpG.
- dCMP => dUMP. dCMP + H2O <=> dUMP + Ammonia (R01663, EC 3.5.4.12). Catalysed by dCMP deaminase: AVENP_0107.
- dCMP => Deoxycytidine. dCMP + H2O <=> Deoxycytidine + Orthophosphate (R01664, EC 3.1.3.5). Catalysed by 5'-nucleotidase: AVENP_2240; 5'/3'-nucleotidase: umpG.
- 2'-Deoxy-5-hydroxymethylcytidine-5'-diphosphate => 2'-Deoxy-5-hydroxymethylcytidine-5'-triphosphate. 2'-Deoxy-5-hydroxymethylcytidine-5'-diphosphate + ATP <=> 2'-Deoxy-5-hydroxymethylcytidine-5'-triphosphate + ADP (R00139, EC 2.7.4.6). Catalysed by nucleoside-diphosphate kinase: ndk.
- CTP => dCTP. CTP + Formate <=> dCTP + CO2 + H2O (R11636, EC 1.1.98.6). Catalysed by ribonucleoside-triphosphate reductase (formate): nrdD2.
- 2',3'-Cyclic UMP => 3'-UMP. 2',3'-Cyclic UMP + H2O <=> 3'-UMP (R03538, EC 3.1.4.16). Catalysed by 2',3'-cyclic-nucleotide 2'-phosphodiesterase: AVENP_0658.
- 3'-UMP => Uridine. 3'-UMP + H2O <=> Uridine + Orthophosphate (R01877, EC 3.1.3.6). Catalysed by 5'/3'-nucleotidase: umpG.
- 2',3'-Cyclic CMP => 3'-CMP. 2',3'-Cyclic CMP + H2O <=> 3'-CMP (R03929, EC 3.1.4.16). Catalysed by 2',3'-cyclic-nucleotide 2'-phosphodiesterase: AVENP_0658.
- 3'-CMP => Cytidine. 3'-CMP + H2O <=> Cytidine + Orthophosphate (R02370, EC 3.1.3.6). Catalysed by 5'/3'-nucleotidase: umpG.

The pathway described above: Pyrimidine metabolism - Arcobacter venerupis
KEGG pathway avp00240
Class: Metabolism > Nucleotide metabolism

## Modules complete in this genome
- Pyrimidine ribonucleotide biosynthesis, UMP => UDP/UTP,CDP/CTP (M00052)
- Deoxyribonucleotide biosynthesis, ADP/GDP/CDP/UDP => dATP/dGTP/dCTP/dUTP (M00053)
